Organism: Roseovarius spongiae. Proteins placed by automatic annotation (unreviewed entries).

Sub-pathway: XMP from IMP
Step 1 of 1: IMP dehydrogenase (EC 1.1.1.205). Genes: guaB (D6850_05285, A0A3A8AX10)
  IMP + NAD(+) + H2O = XMP + NADH + H(+) [RHEA:11708]

Pathway: XMP biosynthesis via de novo pathway (purine metabolism) in Roseovarius spongiae.
